Naphthalene degradation - Paenibacillus glucanolyticus
KEGG pathway pglu00626
Organism: Paenibacillus glucanolyticus (Prokaryotes > Bacteria > Bacilli > Paenibacillus)
The steps and any description are KEGG's general ones. This genome's genes are matched to them by orthology.
Only part of this genome's gene assignments is listed here.
Class: Metabolism > Xenobiotics biodegradation and metabolism

## Reactions
  1-Hydroxymethylnaphthalene => 1-Naphthaldehyde. 1-Hydroxymethylnaphthalene + NAD+ <=> 1-Naphthaldehyde + NADH + H+ (R06917, EC 1.1.1.1). Catalysed by acetaldehyde dehydrogenase / alcohol dehydrogenase: A3958_18925.
  (2-Naphthyl)methanol => 2-Naphthaldehyde. (2-Naphthyl)methanol + NAD+ <=> 2-Naphthaldehyde + NADH + H+ (R06927, EC 1.1.1.1). Catalysed by acetaldehyde dehydrogenase / alcohol dehydrogenase: A3958_18925.
